EMBL GEMs Kytococcus aerolatus DSM 22179: Sulfur metabolism
Organism: Kytococcus aerolatus DSM 22179
6 reactions and 3 genes.
The model file names no subsystems; reactions are grouped by the subsystem or pathway that their identifiers have in BiGG, VMH, KEGG or MetaCyc, so a group may be only a fragment of its pathway.

- Reduced FMN + O2 + Taurine -> Aminoacetaldehyde + FMN + H+ + H2O + Sulfite in the cytosol. FMNH2 dependent monooxygenase, no gene assigned.
- Aminoacetaldehyde + H2O + NAD+ -> Glycine + 2 H+ + NADH in the cytosol. Aminoacetaldehyde oxidation, encoded by WP_088819121.1.
- 2 Reduced glutathione + Thiosulfate <-> Oxidized glutathione + Hydrogen sulfide + Sulfite in the cytosol. Thiosulfate Reductase (EC 2.8.1.3), no gene assigned.
- H2O + Bimane conjugated mycothiol (mtb) -> 1D-myo-inositol 2-deoxy-D-glucopyranoside + Acetyl-cystine-bimane in the cytosol. MSHAMID, encoded by WP_088819283.1.
- Acetyl-CoA + Cys-1D-myo-inositol 2-deoxy-D-glucopyranoside -> CoA + Mycothiol (reduced) in the cytosol. Mycothiol synthase, encoded by WP_088819048.1.
- 3 H2O + 3 NADP+ + Methanethiol <-> 4 H+ + Methanesulfonate + 3 NADPH in the cytosol. Metanesulfonate reductase  NADPH2 (EC 1.8.2.2), no gene assigned.